Pyridoxal 5'-phosphate salvage in Pseudomonas thivervalensis

Class: Cofactor metabolism. Proteins placed by automatic annotation (unreviewed entries).

Sub-pathway: pyridoxal 5'-phosphate from pyridoxine 5'-phosphate
Step 1 of 1: pyridoxal 5'-phosphate synthase (EC 1.4.3.5). Genes: pdxH (CEQ51_03350, A0A176NHV5), pdxH (CEQ51_14160, A0A176NJ22)
  pyridoxine 5'-phosphate + O2 = pyridoxal 5'-phosphate + H2O2 [RHEA:15149]
  pyridoxamine 5'-phosphate + O2 + H2O = pyridoxal 5'-phosphate + H2O2 + NH4(+) [RHEA:15817]
